Flavobacterium_frigidarium_A4_bc51__testmultiplegenomes.RAST.fbamodel (TheMEMOLab/SalmonMicrobialGenomeAtlas_SMGA): Fatty acid biosynthesis
Organism: Flavobacterium frigidarium
34 reactions and 19 genes.
The model file names no subsystems; reactions are grouped by the subsystem or pathway that their identifiers have in BiGG, VMH, KEGG or MetaCyc, so a group may be only a fragment of its pathway.

reaction | equation | compartment | EC | gene rule | PMID
rxn05334_c0: (3R)-3-Hydroxybutanoyl-[acyl-carrier-protein] hydro-lyase | (R)-3-Hydroxyoctanoyl-[acyl-carrier protein] <-> H2O + (2E)-Octenoyl-[acp] | cytosol_0 | 2.3.1.85, 2.3.1.86, 4.2.1.58 | Flavobacterium_frigidarium_A4_bc51__testmultiplegenomes.RAST.CDS.598 or Flavobacterium_frigidarium_A4_bc51__testmultiplegenomes.RAST.CDS.756 | -
rxn05325_c0: Octanoyl acyl carrier protein malonyl CoA C acyltransferasedecarboxylating oxoacyl and enoyl reducing | NADH + H+ + (2E)-Octenoyl-[acp] -> NAD + Octanoyl-ACP | cytosol_0 | 1.3.1.9, 2.3.1.86 | Flavobacterium_frigidarium_A4_bc51__testmultiplegenomes.RAST.CDS.218 or Flavobacterium_frigidarium_A4_bc51__testmultiplegenomes.RAST.CDS.221 | -
rxn05343_c0: Octanoyl acyl carrier protein malonyl acyl carrier protein C acyltransferase decarboxylating | Octanoyl-ACP + Malonyl-acyl-carrierprotein- -> CO2 + 3-oxodecanoyl-acp + ACP | cytosol_0 | 2.3.1.179, 2.3.1.180, 2.3.1.41 | Flavobacterium_frigidarium_A4_bc51__testmultiplegenomes.RAST.CDS.599 or (Flavobacterium_frigidarium_A4_bc51__testmultiplegenomes.RAST.CDS.2225 or Flavobacterium_frigidarium_A4_bc51__testmultiplegenomes.RAST.CDS.2555) | -
rxn05338_c0: (3R)-3-Hydroxydecanoyl-[acyl-carrier-protein]:NADP+ oxidoreductase | NADP + (R)-3-Hydroxydecanoyl-[acyl-carrier protein] <-> NADPH + H+ + 3-oxodecanoyl-acp | cytosol_0 | 1.1.1.100, 2.3.1.85, 2.3.1.86 | Flavobacterium_frigidarium_A4_bc51__testmultiplegenomes.RAST.CDS.748 | -
rxn05458_c0: Acyl carrier protein acetyltransferase | CoA + H+ + hexadecanoyl-acp <-> Palmitoyl-CoA + ACP | cytosol_0 | - | Flavobacterium_frigidarium_A4_bc51__testmultiplegenomes.RAST.CDS.2921 | -
rxn05465_c0: Malonyl CoA acyl carrier protein S malonyltransferase | H+ + Malonyl-CoA + ACP <-> CoA + Malonyl-acyl-carrierprotein- | cytosol_0 | 2.3.1.39, 2.3.1.85, 2.3.1.86 | (Flavobacterium_frigidarium_A4_bc51__testmultiplegenomes.RAST.CDS.2556 or Flavobacterium_frigidarium_A4_bc51__testmultiplegenomes.RAST.CDS.600) or Flavobacterium_frigidarium_A4_bc51__testmultiplegenomes.RAST.CDS.2921 | -
rxn05346_c0: butyryl acyl carrier protein malonyl acyl carrier protein C acyltransferase decarboxylating | Butyryl-ACP + Malonyl-acyl-carrierprotein- -> CO2 + 3-Oxohexanoyl-[acp] + ACP | cytosol_0 | 2.3.1.179, 2.3.1.180, 2.3.1.41 | Flavobacterium_frigidarium_A4_bc51__testmultiplegenomes.RAST.CDS.599 or (Flavobacterium_frigidarium_A4_bc51__testmultiplegenomes.RAST.CDS.2555 or Flavobacterium_frigidarium_A4_bc51__testmultiplegenomes.RAST.CDS.2225) | -
rxn05337_c0: (3R)-3-Hydroxyhexanoyl-[acyl-carrier-protein]:NADP+ oxidoreductase | NADP + D-3-Hydroxyhexanoyl-[acp] <-> NADPH + 3-Oxohexanoyl-[acp] | cytosol_0 | 1.1.1.100, 2.3.1.85, 2.3.1.86 | Flavobacterium_frigidarium_A4_bc51__testmultiplegenomes.RAST.CDS.748 | -
rxn05349_c0: acetyl-CoA:[acyl-carrier-protein] S-acetyltransferase | Acetyl-CoA + ACP <-> CoA + Acetyl-ACP | cytosol_0 | 2.3.1.179, 2.3.1.180, 2.3.1.38 | Flavobacterium_frigidarium_A4_bc51__testmultiplegenomes.RAST.CDS.600 or Flavobacterium_frigidarium_A4_bc51__testmultiplegenomes.RAST.CDS.2556 | -
rxn05347_c0: Acyl acyl carrier protein malonyl acyl carrier protein C acyltransferase decarboxylating | Malonyl-acyl-carrierprotein- + Acetyl-ACP -> CO2 + Acetoacetyl-ACP + ACP | cytosol_0 | 2.3.1.179, 2.3.1.180, 2.3.1.41 | Flavobacterium_frigidarium_A4_bc51__testmultiplegenomes.RAST.CDS.599 or (Flavobacterium_frigidarium_A4_bc51__testmultiplegenomes.RAST.CDS.2225 or Flavobacterium_frigidarium_A4_bc51__testmultiplegenomes.RAST.CDS.2555) | -
rxn05339_c0: (3R)-3-Hydroxybutanoyl-[acyl-carrier protein]:NADP+ oxidoreductase | NADP + (R)-3-Hydroxybutanoyl-[acyl-carrier protein] <-> NADPH + Acetoacetyl-ACP | cytosol_0 | 1.1.1.100, 2.3.1.85, 2.3.1.86 | Flavobacterium_frigidarium_A4_bc51__testmultiplegenomes.RAST.CDS.748 | -
rxn05350_c0: hexanoyl acyl carrier protein malonyl acyl carrier protein C acyltransferase decarboxylating | H+ + Hexanoyl-ACP + Malonyl-acyl-carrierprotein- -> CO2 + 3-oxooctanoyl-acp + ACP | cytosol_0 | 2.3.1.179, 2.3.1.180, 2.3.1.41 | Flavobacterium_frigidarium_A4_bc51__testmultiplegenomes.RAST.CDS.599 or (Flavobacterium_frigidarium_A4_bc51__testmultiplegenomes.RAST.CDS.2555 or Flavobacterium_frigidarium_A4_bc51__testmultiplegenomes.RAST.CDS.2225) | -
rxn05341_c0: (3R)-3-Hydroxyoctanoyl-[acyl-carrier-protein]:NADP+ oxidoreductase | NADP + (R)-3-Hydroxyoctanoyl-[acyl-carrier protein] <-> NADPH + H+ + 3-oxooctanoyl-acp | cytosol_0 | 1.1.1.100, 2.3.1.85, 2.3.1.86 | Flavobacterium_frigidarium_A4_bc51__testmultiplegenomes.RAST.CDS.748 | -
rxn08766_c0: FabH | Acetyl-CoA + Malonyl-acyl-carrierprotein- -> CoA + CO2 + Acetoacetyl-ACP | cytosol_0 | 2.3.1.180 | Flavobacterium_frigidarium_A4_bc51__testmultiplegenomes.RAST.CDS.1853 or Flavobacterium_frigidarium_A4_bc51__testmultiplegenomes.RAST.CDS.1708 or Flavobacterium_frigidarium_A4_bc51__testmultiplegenomes.RAST.CDS.2635 | -
rxn05348_c0: Decanoyl acyl carrier protein malonyl acyl carrier protein C acyltransferase decarboxylating | Decanoyl-ACP + Malonyl-acyl-carrierprotein- -> CO2 + 3-oxododecanoyl-acp + ACP | cytosol_0 | 2.3.1.179, 2.3.1.180, 2.3.1.41 | Flavobacterium_frigidarium_A4_bc51__testmultiplegenomes.RAST.CDS.599 or (Flavobacterium_frigidarium_A4_bc51__testmultiplegenomes.RAST.CDS.2225 or Flavobacterium_frigidarium_A4_bc51__testmultiplegenomes.RAST.CDS.2555) | -
rxn05340_c0: (3R)-3-Hydroxydodecanoyl-[acyl-carrier-protein]:NADP+ oxidoreductase | NADP + D-3-Hydroxydodecanoyl-[acp] <-> NADPH + 3-oxododecanoyl-acp | cytosol_0 | 1.1.1.100, 2.3.1.85, 2.3.1.86 | Flavobacterium_frigidarium_A4_bc51__testmultiplegenomes.RAST.CDS.748 | -
rxn05345_c0: dodecanoyl acyl carrier protein malonyl acyl carrier protein C acyltransferase decarboxylating | Dodecanoyl-ACP + Malonyl-acyl-carrierprotein- -> CO2 + 3-oxotetradecanoyl-acp + ACP | cytosol_0 | 2.3.1.179, 2.3.1.180, 2.3.1.41 | Flavobacterium_frigidarium_A4_bc51__testmultiplegenomes.RAST.CDS.599 or (Flavobacterium_frigidarium_A4_bc51__testmultiplegenomes.RAST.CDS.2555 or Flavobacterium_frigidarium_A4_bc51__testmultiplegenomes.RAST.CDS.2225) | -
rxn05342_c0: 3R 3 Hydroxytetradecanoyl acyl carrier protein NADP plus oxidoreductase | NADP + HMA <-> NADPH + 3-oxotetradecanoyl-acp | cytosol_0 | 1.1.1.100, 2.3.1.85, 2.3.1.86 | Flavobacterium_frigidarium_A4_bc51__testmultiplegenomes.RAST.CDS.748 | -
rxn05344_c0: Tetradecanoyl acyl carrier protein malonyl acyl carrier protein C acyltransferase decarboxylating | Myristoyl-ACP + Malonyl-acyl-carrierprotein- -> CO2 + 3-oxohexadecanoyl-acp + ACP | cytosol_0 | 2.3.1.179, 2.3.1.180, 2.3.1.41 | Flavobacterium_frigidarium_A4_bc51__testmultiplegenomes.RAST.CDS.599 or (Flavobacterium_frigidarium_A4_bc51__testmultiplegenomes.RAST.CDS.2225 or Flavobacterium_frigidarium_A4_bc51__testmultiplegenomes.RAST.CDS.2555) | -
rxn05336_c0: (3R)-3-Hydroxypalmitoyl-[acyl-carrier-protein]:NADP+ oxidoreductase | NADP + R-3-hydroxypalmitoyl-acyl-carrierprotein- <-> NADPH + 3-oxohexadecanoyl-acp | cytosol_0 | 1.1.1.100, 2.3.1.85, 2.3.1.86 | Flavobacterium_frigidarium_A4_bc51__testmultiplegenomes.RAST.CDS.748 | -
rxn05329_c0: (3R)-3-Hydroxybutanoyl-[acyl-carrier-protein] hydro-lyase | (R)-3-Hydroxybutanoyl-[acyl-carrier protein] <-> H2O + But-2-enoyl-[acyl-carrier protein] | cytosol_0 | 4.2.1.58 | Flavobacterium_frigidarium_A4_bc51__testmultiplegenomes.RAST.CDS.598 or Flavobacterium_frigidarium_A4_bc51__testmultiplegenomes.RAST.CDS.756 | -
rxn05322_c0: Butyryl acyl carrier protein malonyl CoA C acyltransferasedecarboxylating oxoacyl and enoyl reducing | NADH + 2 H+ + But-2-enoyl-[acyl-carrier protein] -> NAD + Butyryl-ACP | cytosol_0 | 1.3.1.9, 2.3.1.86 | Flavobacterium_frigidarium_A4_bc51__testmultiplegenomes.RAST.CDS.218 or Flavobacterium_frigidarium_A4_bc51__testmultiplegenomes.RAST.CDS.221 | -
rxn05330_c0: (3R)-3-Hydroxybutanoyl-[acyl-carrier-protein] hydro-lyase | D-3-Hydroxyhexanoyl-[acp] <-> H2O + (2E)-Hexenoyl-[acp] | cytosol_0 | 2.3.1.85, 2.3.1.86, 4.2.1.58 | Flavobacterium_frigidarium_A4_bc51__testmultiplegenomes.RAST.CDS.756 or Flavobacterium_frigidarium_A4_bc51__testmultiplegenomes.RAST.CDS.598 | -
rxn05326_c0: Hexanoyl acyl carrier protein malonyl CoA C acyltransferasedecarboxylating oxoacyl and enoyl reducing | NADH + H+ + (2E)-Hexenoyl-[acp] -> NAD + Hexanoyl-ACP | cytosol_0 | 1.3.1.9, 2.3.1.86 | Flavobacterium_frigidarium_A4_bc51__testmultiplegenomes.RAST.CDS.218 or Flavobacterium_frigidarium_A4_bc51__testmultiplegenomes.RAST.CDS.221 | -
rxn05331_c0: (3R)-3-Hydroxybutanoyl-[acyl-carrier-protein] hydro-lyase | D-3-Hydroxydodecanoyl-[acp] <-> H2O + (2E)-Dodecenoyl-[acp] | cytosol_0 | 2.3.1.85, 2.3.1.86, 4.2.1.58 | Flavobacterium_frigidarium_A4_bc51__testmultiplegenomes.RAST.CDS.756 or Flavobacterium_frigidarium_A4_bc51__testmultiplegenomes.RAST.CDS.598 | -
rxn05324_c0: Dodecanoyl acyl carrier protein malonyl CoA C acyltransferasedecarboxylating oxoacyl and enoyl reducing | NADH + 2 H+ + (2E)-Dodecenoyl-[acp] -> NAD + Dodecanoyl-ACP | cytosol_0 | 1.3.1.9, 2.3.1.86 | Flavobacterium_frigidarium_A4_bc51__testmultiplegenomes.RAST.CDS.218 or Flavobacterium_frigidarium_A4_bc51__testmultiplegenomes.RAST.CDS.221 | -
rxn00533_c0: Acetyl-CoA:carbon-dioxide ligase (ADP-forming) | ATP + Acetyl-CoA + H2CO3 -> ADP + Phosphate + H+ + Malonyl-CoA | cytosol_0 | 6.4.1.2 | Flavobacterium_frigidarium_A4_bc51__testmultiplegenomes.RAST.CDS.1542 or Flavobacterium_frigidarium_A4_bc51__testmultiplegenomes.RAST.CDS.1954 or Flavobacterium_frigidarium_A4_bc51__testmultiplegenomes.RAST.CDS.1453 | -
rxn05323_c0: Tetradecanoyl acyl carrier protein malonyl CoA C acyltransferasedecarboxylating oxoacyl and enoyl reducing | NADH + 2 H+ + (2E)-Tetradecenoyl-[acp] -> NAD + Myristoyl-ACP | cytosol_0 | 1.3.1.9, 2.3.1.86 | Flavobacterium_frigidarium_A4_bc51__testmultiplegenomes.RAST.CDS.218 or Flavobacterium_frigidarium_A4_bc51__testmultiplegenomes.RAST.CDS.221 | -
rxn05332_c0: (3R)-3-Hydroxypalmitoyl-[acyl-carrier-protein] hydro-lyase | R-3-hydroxypalmitoyl-acyl-carrierprotein- <-> H2O + (2E)-Hexadecenoyl-[acp] | cytosol_0 | 2.3.1.85, 2.3.1.86, 4.2.1.61 | Flavobacterium_frigidarium_A4_bc51__testmultiplegenomes.RAST.CDS.756 or Flavobacterium_frigidarium_A4_bc51__testmultiplegenomes.RAST.CDS.598 | -
rxn05328_c0: Hexadecanoyl acyl carrier protein malonyl CoA C acyltransferasedecarboxylating oxoacyl and enoyl reducing | NADH + H+ + (2E)-Hexadecenoyl-[acp] -> NAD + hexadecanoyl-acp | cytosol_0 | 1.3.1.9, 2.3.1.86 | Flavobacterium_frigidarium_A4_bc51__testmultiplegenomes.RAST.CDS.218 or Flavobacterium_frigidarium_A4_bc51__testmultiplegenomes.RAST.CDS.221 | -
rxn06033_c0: Oleoyl-[acyl-carrier-protein] hydrolase | H2O + hexadecanoyl-acp -> Palmitate + ACP | cytosol_0 | 2.3.1.85, 3.1.2.14 | Flavobacterium_frigidarium_A4_bc51__testmultiplegenomes.RAST.CDS.226 | -
rxn00947_c0: Palmitate:CoA ligase (AMP-forming) | ATP + CoA + Palmitate -> PPi + AMP + H+ + Palmitoyl-CoA | cytosol_0 | 6.2.1.3 | Flavobacterium_frigidarium_A4_bc51__testmultiplegenomes.RAST.CDS.1380 | -
rxn05333_c0: (3R)-3-Hydroxybutanoyl-[acyl-carrier-protein] hydro-lyase | (R)-3-Hydroxydecanoyl-[acyl-carrier protein] -> H+ + (2E)-Decenoyl-[acp] + H2O | cytosol_0 | 2.3.1.85, 2.3.1.86, 4.2.1.58 | unknown gene | -
rxn05327_c0: Decanoyl acyl carrier protein malonyl CoA C acyltransferasedecarboxylating oxoacyl and enoyl reducing | NADH + 2 H+ + (2E)-Decenoyl-[acp] -> NAD + Decanoyl-ACP | cytosol_0 | 1.3.1.9, 2.3.1.86 | Flavobacterium_frigidarium_A4_bc51__testmultiplegenomes.RAST.CDS.218 or Flavobacterium_frigidarium_A4_bc51__testmultiplegenomes.RAST.CDS.221 | -